Fatty acid synthesis in Enterococcus gilvus ATCC BAA 350
Subsystem of AGORA2 Enterococcus gilvus ATCC BAA 350, a genome-scale metabolic model of Enterococcus gilvus ATCC BAA 350, version 2.01. It holds 98 reactions and 10 genes.

1. 2-methylpropionyl-ACPmalonyl-[acyl-carrier-protein] C-acyltransferase (decarboxylating), EC 2.3.1.41
   2-methylpropionyl-ACP,isobutyryl-ACP + H+ + Malonyl-[acyl-carrier protein] -> 4-methyl-3-oxo-pentanoyl-ACP + acyl carrier protein + CO2  (cytosol)
   Genes: UKC_RS10070 and UKC_RS10090
   MetaNetX MNXR47568

2. 4-methyl-3-oxo-pentanoyl-ACPNADP+ oxidoreductase, EC 1.1.1.100
   4-methyl-3-oxo-pentanoyl-ACP + H+ + NADPH <-> 4-methyl-3-hydroxy-pentanoyl-ACP + NADP+  (cytosol)
   Genes: UKC_RS16340 or UKC_RS17750 or UKC_RS10085 or UKC_RS03540 or UKC_RS19505 or UKC_RS11005 or UKC_RS01495
   MetaNetX MNXR27684

3. 3-methylbutanoyl-ACPmalonyl-[acyl-carrier-protein] C-acyltransferase (decarboxylating), EC 2.3.1.41
   3-methylbutanoyl-ACP,isovaleryl-ACP + H+ + Malonyl-[acyl-carrier protein] -> 5-methyl-3-oxo-hexanoyl-ACP + acyl carrier protein + CO2  (cytosol)
   Genes: UKC_RS10070 and UKC_RS10090
   MetaNetX MNXR47561

4. 5-methyl-3-oxo-hexanoyl-ACPNADP+ oxidoreductase, EC 1.1.1.100
   5-methyl-3-oxo-hexanoyl-ACP + H+ + NADPH <-> 5-methyl-3-hydroxy-hexanoyl-ACP + NADP+  (cytosol)
   Genes: UKC_RS16340 or UKC_RS19505 or UKC_RS03540 or UKC_RS11005 or UKC_RS01495 or UKC_RS10085 or UKC_RS17750
   MetaNetX MNXR27659

5. 5-methyl-3-hydroxy-hexanoyl-ACP hydro-lyase, EC 4.2.1.59
   5-methyl-3-hydroxy-hexanoyl-ACP -> 5-methyl-trans-hex-2-enoyl-ACP + H2O  (cytosol)
   MetaNetX MNXR27660

6. 5-methyl-trans-hex-2-enoyl-ACPNAD+ oxidoreductase (A-specific), EC 1.3.1.9
   5-methyl-trans-hex-2-enoyl-ACP + H+ + NADH -> 5-methyl-hexanoyl-ACP + NAD+  (cytosol)
   Genes: UKC_RS12775
   MetaNetX MNXR27713

7. 5-methyl-hexanoyl-ACPmalonyl-[acyl-carrier-protein] C-acyltransferase (decarboxylating), EC 2.3.1.41
   5-methyl-hexanoyl-ACP + H+ + Malonyl-[acyl-carrier protein] -> 7-methyl-3-oxo-octanoyl-ACP + acyl carrier protein + CO2  (cytosol)
   Genes: UKC_RS10070 and UKC_RS10090
   MetaNetX MNXR47562

8. 7-methyl-3-oxo-octanoyl-ACPNADP+ oxidoreductase, EC 1.1.1.100
   7-methyl-3-oxo-octanoyl-ACP + H+ + NADPH <-> 7-methyl-3-hydroxy-octanoyl-ACP + NADP+  (cytosol)
   Genes: UKC_RS16340 or UKC_RS03540 or UKC_RS19505 or UKC_RS01495 or UKC_RS11005 or UKC_RS10085 or UKC_RS17750
   MetaNetX MNXR27663

9. 7-methyl-3-hydroxy-octanoyl-ACP hydro-lyase, EC 4.2.1.59
   7-methyl-3-hydroxy-octanoyl-ACP -> 7-methyl-trans-oct-2-enoyl-ACP + H2O  (cytosol)
   MetaNetX MNXR27664

10. 7-methyl-trans-oct-2-enoyl-ACPNAD+ oxidoreductase (A-specific), EC 1.3.1.9
   7-methyl-trans-oct-2-enoyl-ACP + H+ + NADH -> 7-methyl-octanoyl-ACP + NAD+  (cytosol)
   Genes: UKC_RS12775
   MetaNetX MNXR27714

11. 7-methyl-octanoyl-ACPmalonyl-[acyl-carrier-protein] C-acyltransferase (decarboxylating), EC 2.3.1.41
   7-methyl-octanoyl-ACP + H+ + Malonyl-[acyl-carrier protein] -> 9-methyl-3-oxo-decanoyl-ACP + acyl carrier protein + CO2  (cytosol)
   Genes: UKC_RS10070 and UKC_RS10090
   MetaNetX MNXR47563

12. 9-methyl-3-oxo-decanoyl-ACPNADP+ oxidoreductase, EC 1.1.1.100
   9-methyl-3-oxo-decanoyl-ACP + H+ + NADPH <-> 9-methyl-3-hydroxy-decanoyl-ACP + NADP+  (cytosol)
   Genes: UKC_RS16340 or UKC_RS17750 or UKC_RS10085 or UKC_RS11005 or UKC_RS01495 or UKC_RS19505 or UKC_RS03540
   MetaNetX MNXR27667

13. 9-methyl-3-hydroxy-decanoyl-ACP hydro-lyase, EC 4.2.1.59
   9-methyl-3-hydroxy-decanoyl-ACP -> 9-methyl-trans-dec-2-enoyl-ACP + H2O  (cytosol)
   MetaNetX MNXR27668

14. 9-methyl-trans-dec-2-enoyl-ACPNAD+ oxidoreductase (A-specific), EC 1.3.1.9
   9-methyl-trans-dec-2-enoyl-ACP + H+ + NADH -> 9-methyl-decanoyl-ACP + NAD+  (cytosol)
   Genes: UKC_RS12775
   MetaNetX MNXR27715

15. 9-methyl-decanoyl-ACPmalonyl-[acyl-carrier-protein] C-acyltransferase (decarboxylating), EC 2.3.1.41
   9-methyl-decanoyl-ACP + H+ + Malonyl-[acyl-carrier protein] -> 11-methyl-3-oxo-dodecanoyl-ACP + acyl carrier protein + CO2  (cytosol)
   Genes: UKC_RS10070 and UKC_RS10090
   MetaNetX MNXR47564

16. 11-methyl-3-oxo-dodecanoyl-ACPNADP+ oxidoreductase, EC 1.1.1.100
   11-methyl-3-oxo-dodecanoyl-ACP + H+ + NADPH <-> 11-methyl-3-hydroxy-dodecanoyl-ACP + NADP+  (cytosol)
   Genes: UKC_RS01495 or UKC_RS11005 or UKC_RS03540 or UKC_RS19505 or UKC_RS17750 or UKC_RS10085 or UKC_RS16340
   MetaNetX MNXR27671

17. 11-methyl-3-hydroxy-dodecanoyl-ACP hydro-lyase, EC 4.2.1.59
   11-methyl-3-hydroxy-dodecanoyl-ACP -> 11-methyl-trans-dodec-2-enoyl-ACP + H2O  (cytosol)
   MetaNetX MNXR27672

18. 11-methyl-trans-dodec-2-enoyl-ACPNAD+ oxidoreductase (A-specific), EC 1.3.1.9
   11-methyl-trans-dodec-2-enoyl-ACP + H+ + NADH -> 11-methyl-dodecanoyl-ACP + NAD+  (cytosol)
   Genes: UKC_RS12775
   MetaNetX MNXR27716

19. 11-methyl-dodecanoyl-ACPmalonyl-[acyl-carrier-protein] C-acyltransferase (decarboxylating), EC 2.3.1.41
   11-methyl-dodecanoyl-ACP + H+ + Malonyl-[acyl-carrier protein] -> 13-methyl-3-oxo-tetra-decanoyl-ACP + acyl carrier protein + CO2  (cytosol)
   Genes: UKC_RS10070 and UKC_RS10090
   MetaNetX MNXR47565

20. 13-methyl-3-oxo-tetra-decanoyl-ACPNADP+ oxidoreductase, EC 1.1.1.100
   13-methyl-3-oxo-tetra-decanoyl-ACP + H+ + NADPH <-> 13-methyl-3-hydroxy-tetra-decanoyl-ACP + NADP+  (cytosol)
   Genes: UKC_RS17750 or UKC_RS10085 or UKC_RS11005 or UKC_RS01495 or UKC_RS19505 or UKC_RS03540 or UKC_RS16340
   MetaNetX MNXR27675

21. 13-methyl-3-hydroxy-tetra-decanoyl-ACP hydro-lyase, EC 4.2.1.59
   13-methyl-3-hydroxy-tetra-decanoyl-ACP -> 13-methyl-trans-tetra-dec-2-enoyl-ACP + H2O  (cytosol)
   MetaNetX MNXR27676

22. 13-methyl-trans-tetra-dec-2-enoyl-ACPNAD+ oxidoreductase (A-specific), EC 1.3.1.9
   13-methyl-trans-tetra-dec-2-enoyl-ACP + H+ + NADH -> 13-methyl-tetra-decanoyl-ACP + NAD+  (cytosol)
   Genes: UKC_RS12775
   MetaNetX MNXR27717

23. 13-methyl-tetra-decanoyl-ACPmalonyl-[acyl-carrier-protein] C-acyltransferase (decarboxylating), EC 2.3.1.41
   13-methyl-tetra-decanoyl-ACP + H+ + Malonyl-[acyl-carrier protein] -> 15-methyl-3-oxo-hexa-decanoyl-ACP + acyl carrier protein + CO2  (cytosol)
   Genes: UKC_RS10090 and UKC_RS10070
   MetaNetX MNXR47566

24. 15-methyl-3-oxo-hexa-decanoyl-ACPNADP+ oxidoreductase, EC 1.1.1.100
   15-methyl-3-oxo-hexa-decanoyl-ACP + H+ + NADPH <-> 15-methyl-3-hydroxy-hexa-decanoyl-ACP + NADP+  (cytosol)
   Genes: UKC_RS01495 or UKC_RS11005 or UKC_RS03540 or UKC_RS19505 or UKC_RS17750 or UKC_RS10085 or UKC_RS16340
   MetaNetX MNXR27679

25. 15-methyl-3-hydroxy-hexa-decanoyl-ACP hydro-lyase, EC 4.2.1.59
   15-methyl-3-hydroxy-hexa-decanoyl-ACP -> 15-methyl-trans-hexa-dec-2-enoyl-ACP + H2O  (cytosol)
   MetaNetX MNXR27680

26. 15-methyl-trans-hexa-dec-2-enoyl-ACPNAD+ oxidoreductase (A-specific), EC 1.3.1.9
   15-methyl-trans-hexa-dec-2-enoyl-ACP + H+ + NADH -> 15-methyl-hexa-decanoyl-ACP + NAD+  (cytosol)
   Genes: UKC_RS12775
   MetaNetX MNXR27718

27. 4-methyl-3-oxo-hexanoyl-ACPmalonyl-[acyl-carrier-protein] C-acyltransferase (decarboxylating), EC 2.3.1.41
   2-methylbutanoyl-ACP,2-methylbutyryl-ACP + H+ + Malonyl-[acyl-carrier protein] -> 4-methyl-3-oxo-hexanoyl-ACP + acyl carrier protein + CO2  (cytosol)
   Genes: UKC_RS10070 and UKC_RS10090
   MetaNetX MNXR47554

28. 4-methyl-3-oxo-hexanoyl-ACPNADP+ oxidoreductase, EC 1.1.1.100
   4-methyl-3-oxo-hexanoyl-ACP + H+ + NADPH <-> 4-methyl-3-hydroxy-hexanoyl-ACP + NADP+  (cytosol)
   Genes: UKC_RS19505 or UKC_RS03540 or UKC_RS11005 or UKC_RS01495 or UKC_RS10085 or UKC_RS17750 or UKC_RS16340
   MetaNetX MNXR27634

29. 4-methyl-3-hydroxy-hexanoyl-ACP hydro-lyase, EC 4.2.1.59
   4-methyl-3-hydroxy-hexanoyl-ACP -> 4-methyl-trans-hex-2-enoyl-ACP + H2O  (cytosol)
   MetaNetX MNXR27635

30. 4-methyl-trans-hex-2-enoyl-ACPNAD+ oxidoreductase (A-specific), EC 1.3.1.9
   4-methyl-trans-hex-2-enoyl-ACP + H+ + NADH -> 4-methyl-hexanoyl-ACP + NAD+  (cytosol)
   Genes: UKC_RS12775
   MetaNetX MNXR27707

31. 4-methyl-hexanoyl-ACPmalonyl-[acyl-carrier-protein] C-acyltransferase (decarboxylating), EC 2.3.1.41
   4-methyl-hexanoyl-ACP + H+ + Malonyl-[acyl-carrier protein] -> 6-methyl-3-oxo-octanoyl-ACP + acyl carrier protein + CO2  (cytosol)
   Genes: UKC_RS10090 and UKC_RS10070
   MetaNetX MNXR47555

32. 6-methyl-3-oxo-octanoyl-ACPNADP+ oxidoreductase, EC 1.1.1.100
   6-methyl-3-oxo-octanoyl-ACP + H+ + NADPH <-> 6-methyl-3-hydroxy-octanoyl-ACP + NADP+  (cytosol)
   Genes: UKC_RS19505 or UKC_RS03540 or UKC_RS01495 or UKC_RS11005 or UKC_RS17750 or UKC_RS10085 or UKC_RS16340
   MetaNetX MNXR27638

33. 6-methyl-3-hydroxy-octanoyl-ACP hydro-lyase, EC 4.2.1.59
   6-methyl-3-hydroxy-octanoyl-ACP -> 6-methyl-trans-oct-2-enoyl-ACP + H2O  (cytosol)
   MetaNetX MNXR27639

34. 6-methyl-trans-oct-2-enoyl-ACPNAD+ oxidoreductase (A-specific), EC 1.3.1.9
   6-methyl-trans-oct-2-enoyl-ACP + H+ + NADH -> 6-methyl-octanoyl-ACP + NAD+  (cytosol)
   Genes: UKC_RS12775
   MetaNetX MNXR27708

35. 6-methyl-octanoyl-ACPmalonyl-[acyl-carrier-protein] C-acyltransferase (decarboxylating), EC 2.3.1.41
   6-methyl-octanoyl-ACP + H+ + Malonyl-[acyl-carrier protein] -> 8-methyl-3-oxo-decanoyl-ACP + acyl carrier protein + CO2  (cytosol)
   Genes: UKC_RS10090 and UKC_RS10070
   MetaNetX MNXR47556

36. 8-methyl-3-oxo-decanoyl-ACPNADP+ oxidoreductase, EC 1.1.1.100
   8-methyl-3-oxo-decanoyl-ACP + H+ + NADPH <-> 8-methyl-3-hydroxy-decanoyl-ACP + NADP+  (cytosol)
   Genes: UKC_RS16340 or UKC_RS03540 or UKC_RS19505 or UKC_RS11005 or UKC_RS01495 or UKC_RS10085 or UKC_RS17750
   MetaNetX MNXR27642

37. 8-methyl-3-hydroxy-decanoyl-ACP hydro-lyase, EC 4.2.1.59
   8-methyl-3-hydroxy-decanoyl-ACP -> 8-methyl-trans-dec-2-enoyl-ACP + H2O  (cytosol)
   MetaNetX MNXR27643

38. 8-methyl-trans-dec-2-enoyl-ACPNAD+ oxidoreductase (A-specific), EC 1.3.1.9
   8-methyl-trans-dec-2-enoyl-ACP + H+ + NADH -> 8-methyl-decanoyl-ACP + NAD+  (cytosol)
   Genes: UKC_RS12775
   MetaNetX MNXR27709

39. 8-methyl-decanoyl-ACPmalonyl-[acyl-carrier-protein] C-acyltransferase (decarboxylating), EC 2.3.1.41
   8-methyl-decanoyl-ACP + H+ + Malonyl-[acyl-carrier protein] -> 10-methyl-3-oxo-dodecanoyl-ACP + acyl carrier protein + CO2  (cytosol)
   Genes: UKC_RS10090 and UKC_RS10070
   MetaNetX MNXR47557

40. 10-methyl-3-oxo-dodecanoyl-ACPNADP+ oxidoreductase, EC 1.1.1.100
   10-methyl-3-oxo-dodecanoyl-ACP + H+ + NADPH <-> 10-methyl-3-hydroxy-dodecanoyl-ACP + NADP+  (cytosol)
   Genes: UKC_RS10085 or UKC_RS17750 or UKC_RS01495 or UKC_RS11005 or UKC_RS03540 or UKC_RS19505 or UKC_RS16340
   MetaNetX MNXR27646

41. 10-methyl-3-hydroxy-dodecanoyl-ACP hydro-lyase, EC 4.2.1.59
   10-methyl-3-hydroxy-dodecanoyl-ACP -> 10-methyl-trans-dodec-2-enoyl-ACP + H2O  (cytosol)
   MetaNetX MNXR27647

42. 10-methyl-trans-dodec-2-enoyl-ACPNAD+ oxidoreductase (A-specific), EC 1.3.1.9
   10-methyl-trans-dodec-2-enoyl-ACP + H+ + NADH -> 10-methyl-dodecanoyl-ACP + NAD+  (cytosol)
   Genes: UKC_RS12775
   MetaNetX MNXR27710

43. 10-methyl-dodecanoyl-ACPmalonyl-[acyl-carrier-protein] C-acyltransferase (decarboxylating), EC 2.3.1.41
   10-methyl-dodecanoyl-ACP + H+ + Malonyl-[acyl-carrier protein] -> 12-methyl-3-oxo-tetra-decanoyl-ACP + acyl carrier protein + CO2  (cytosol)
   Genes: UKC_RS10090 and UKC_RS10070
   MetaNetX MNXR47558

44. 12-methyl-3-oxo-tetra-decanoyl-ACPNADP+ oxidoreductase, EC 1.1.1.100
   12-methyl-3-oxo-tetra-decanoyl-ACP + H+ + NADPH <-> 12-methyl-3-hydroxy-tetra-decanoyl-ACP + NADP+  (cytosol)
   Genes: UKC_RS11005 or UKC_RS01495 or UKC_RS19505 or UKC_RS03540 or UKC_RS17750 or UKC_RS10085 or UKC_RS16340
   MetaNetX MNXR27650

45. 12-methyl-3-hydroxy-tetra-decanoyl-ACP hydro-lyase, EC 4.2.1.59
   12-methyl-3-hydroxy-tetra-decanoyl-ACP -> 12-methyl-trans-tetra-dec-2-enoyl-ACP + H2O  (cytosol)
   MetaNetX MNXR27651

46. 12-methyl-trans-tetra-dec-2-enoyl-ACPNAD+ oxidoreductase (A-specific), EC 1.3.1.9
   12-methyl-trans-tetra-dec-2-enoyl-ACP + H+ + NADH -> 12-methyl-tetra-decanoyl-ACP + NAD+  (cytosol)
   Genes: UKC_RS12775
   MetaNetX MNXR27711

47. 12-methyl-tetra-decanoyl-ACPmalonyl-[acyl-carrier-protein] C-acyltransferase (decarboxylating), EC 2.3.1.41
   12-methyl-tetra-decanoyl-ACP + H+ + Malonyl-[acyl-carrier protein] -> 14-methyl-3-oxo-hexa-decanoyl-ACP + acyl carrier protein + CO2  (cytosol)
   Genes: UKC_RS10090 and UKC_RS10070
   MetaNetX MNXR47559

48. 14-methyl-3-oxo-hexa-decanoyl-ACPNADP+ oxidoreductase, EC 1.1.1.100
   14-methyl-3-oxo-hexa-decanoyl-ACP + H+ + NADPH <-> 14-methyl-3-hydroxy-hexa-decanoyl-ACP + NADP+  (cytosol)
   Genes: UKC_RS16340 or UKC_RS01495 or UKC_RS11005 or UKC_RS03540 or UKC_RS19505 or UKC_RS10085 or UKC_RS17750
   MetaNetX MNXR27654

49. 14-methyl-3-hydroxy-hexa-decanoyl-ACP hydro-lyase, EC 4.2.1.59
   14-methyl-3-hydroxy-hexa-decanoyl-ACP -> 14-methyl-trans-hexa-dec-2-enoyl-ACP + H2O  (cytosol)
   MetaNetX MNXR27655

50. 14-methyl-trans-hexa-dec-2-enoyl-ACPNAD+ oxidoreductase (A-specific), EC 1.3.1.9
   14-methyl-trans-hexa-dec-2-enoyl-ACP + H+ + NADH -> 14-methyl-hexa-decanoyl-ACP + NAD+  (cytosol)
   Genes: UKC_RS12775
   MetaNetX MNXR27712

51. 10-methyl-trans-undec-2-enoyl-ACPNAD+ oxidoreductase (A-specific), EC 1.3.1.9
   10-methyl-trans-undec-2-enoyl-ACP + H+ + NADH -> 10-methyl-undecanoyl-ACP + NAD+  (cytosol)
   Genes: UKC_RS12775
   MetaNetX MNXR27722

52. 10-methyl-undecanoyl-ACPmalonyl-[acyl-carrier-protein] C-acyltransferase (decarboxylating), EC 2.3.1.41
   10-methyl-undecanoyl-ACP + H+ + Malonyl-[acyl-carrier protein] -> 12-methyl-3-oxo-tridecanoyl-ACP + acyl carrier protein + CO2  (cytosol)
   Genes: UKC_RS10070 and UKC_RS10090
   MetaNetX MNXR47572

53. 12-methyl-3-oxo-tridecanoyl-ACPNADP+ oxidoreductase, EC 1.1.1.100
   12-methyl-3-oxo-tridecanoyl-ACP + H+ + NADPH <-> 12-methyl-3-hydroxy-tridecanoyl-ACP + NADP+  (cytosol)
   Genes: UKC_RS16340 or UKC_RS17750 or UKC_RS10085 or UKC_RS01495 or UKC_RS11005 or UKC_RS03540 or UKC_RS19505
   MetaNetX MNXR27700

54. 12-methyl-trans-tridec-2-enoyl-ACPNAD+ oxidoreductase (A-specific), EC 1.3.1.9
   12-methyl-trans-tridec-2-enoyl-ACP + H+ + NADH -> 12-methyl-tridecanoyl-ACP + NAD+  (cytosol)
   Genes: UKC_RS12775
   MetaNetX MNXR27723

55. 12-methyl-tridecanoyl-ACPmalonyl-[acyl-carrier-protein] C-acyltransferase (decarboxylating), EC 2.3.1.41
   12-methyl-tridecanoyl-ACP + H+ + Malonyl-[acyl-carrier protein] -> 14-methyl-3-oxo-pentadecanoyl-ACP + acyl carrier protein + CO2  (cytosol)
   Genes: UKC_RS10090 and UKC_RS10070
   MetaNetX MNXR47573

56. 14-methyl-3-oxo-pentadecanoyl-ACPNADP+ oxidoreductase, EC 1.1.1.100
   14-methyl-3-oxo-pentadecanoyl-ACP + H+ + NADPH <-> 14-methyl-3-hydroxy-pentadecanoyl-ACP + NADP+  (cytosol)
   Genes: UKC_RS16340 or UKC_RS17750 or UKC_RS10085 or UKC_RS01495 or UKC_RS11005 or UKC_RS03540 or UKC_RS19505
   MetaNetX MNXR27704

57. 14-methyl-trans-pentadec-2-enoyl-ACPNAD+ oxidoreductase (A-specific), EC 1.3.1.9
   14-methyl-trans-pentadec-2-enoyl-ACP + H+ + NADH -> 14-methyl-pentadecanoyl-ACP + NAD+  (cytosol)
   Genes: UKC_RS12775
   MetaNetX MNXR27724

58. 4-methyl-trans-pent-2-enoyl-ACPNAD+ oxidoreductase (A-specific), EC 1.3.1.9
   4-methyl-trans-pent-2-enoyl-ACP + H+ + NADH -> 4-methyl-pentanoyl-ACP + NAD+  (cytosol)
   Genes: UKC_RS12775
   MetaNetX MNXR27719

59. 4-methyl-pentanoyl-ACPmalonyl-[acyl-carrier-protein] C-acyltransferase (decarboxylating), EC 2.3.1.41
   4-methyl-pentanoyl-ACP + H+ + Malonyl-[acyl-carrier protein] -> 6-methyl-3-oxo-heptanoyl-ACP + acyl carrier protein + CO2  (cytosol)
   Genes: UKC_RS10070 and UKC_RS10090
   MetaNetX MNXR47569

60. 6-methyl-3-oxo-heptanoyl-ACPNADP+ oxidoreductase, EC 1.1.1.100
   6-methyl-3-oxo-heptanoyl-ACP + H+ + NADPH <-> 6-methyl-3-hydroxy-heptanoyl-ACP + NADP+  (cytosol)
   Genes: UKC_RS16340 or UKC_RS10085 or UKC_RS17750 or UKC_RS11005 or UKC_RS01495 or UKC_RS03540 or UKC_RS19505
   MetaNetX MNXR27688

61. 6-methyl-trans-hept-2-enoyl-ACPNAD+ oxidoreductase (A-specific), EC 1.3.1.9
   6-methyl-trans-hept-2-enoyl-ACP + H+ + NADH -> 6-methyl-heptanoyl-ACP + NAD+  (cytosol)
   Genes: UKC_RS12775
   MetaNetX MNXR27720

62. 6-methyl-heptanoyl-ACPmalonyl-[acyl-carrier-protein] C-acyltransferase (decarboxylating), EC 2.3.1.41
   6-methyl-heptanoyl-ACP + H+ + Malonyl-[acyl-carrier protein] -> 8-methyl-3-oxo-nonanoyl-ACP + acyl carrier protein + CO2  (cytosol)
   Genes: UKC_RS10090 and UKC_RS10070
   MetaNetX MNXR47570

63. 8-methyl-3-oxo-nonanoyl-ACPNADP+ oxidoreductase, EC 1.1.1.100
   8-methyl-3-oxo-nonanoyl-ACP + H+ + NADPH <-> 8-methyl-3-hydroxy-nonanoyl-ACP + NADP+  (cytosol)
   Genes: UKC_RS16340 or UKC_RS01495 or UKC_RS11005 or UKC_RS03540 or UKC_RS19505 or UKC_RS10085 or UKC_RS17750
   MetaNetX MNXR27692

64. 8-methyl-trans-non-2-enoyl-ACPNAD+ oxidoreductase (A-specific), EC 1.3.1.9
   8-methyl-trans-non-2-enoyl-ACP + H+ + NADH -> 8-methyl-nonanoyl-ACP + NAD+  (cytosol)
   Genes: UKC_RS12775
   MetaNetX MNXR27721

65. 8-methyl-nonanoyl-ACPmalonyl-[acyl-carrier-protein] C-acyltransferase (decarboxylating), EC 2.3.1.41
   8-methyl-nonanoyl-ACP + H+ + Malonyl-[acyl-carrier protein] -> 10-methyl-3-oxo-undecanoyl-ACP + acyl carrier protein + CO2  (cytosol)
   Genes: UKC_RS10090 and UKC_RS10070
   MetaNetX MNXR47571

66. 10-methyl-3-oxo-undecanoyl-ACPNADP+ oxidoreductase, EC 1.1.1.100
   10-methyl-3-oxo-undecanoyl-ACP + H+ + NADPH <-> 10-methyl-3-hydroxy-undecanoyl-ACP + NADP+  (cytosol)
   Genes: UKC_RS10085 or UKC_RS17750 or UKC_RS03540 or UKC_RS19505 or UKC_RS01495 or UKC_RS11005 or UKC_RS16340
   MetaNetX MNXR27696

67. beta-ketoacyl-ACP synthase, EC 2.3.1.41
   Acetyl-ACP + H+ + Malonyl-[acyl-carrier protein] -> acyl carrier protein + Acetoacetyl-ACP + CO2  (cytosol)
   Genes: UKC_RS10090 and UKC_RS10070
   MetaNetX MNXR83172

68. 3-oxoacyl-[acyl-carrier-protein] reductase (n-C4:0), EC 1.1.1.100
   Acetoacetyl-ACP + H+ + NADPH <-> (3R)-3-Hydroxyacyl-[acyl-carrier protein] + NADP+  (cytosol)
   Genes: UKC_RS10085 or UKC_RS17750 or UKC_RS01495 or UKC_RS11005 or UKC_RS19505 or UKC_RS03540 or UKC_RS16340
   MetaNetX MNXR74285

69. 3-hydroxyacyl-[acyl-carrier-protein] dehydratase (n-C4:0), EC 4.2.1.59
   (3R)-3-Hydroxyacyl-[acyl-carrier protein] -> But-2-enoyl-[acyl-carrier protein] + H2O  (cytosol)
   MetaNetX MNXR71008

70. enoyl-[acyl-carrier-protein] reductase (NADH) (n-C4:0), EC 1.3.1.9
   But-2-enoyl-[acyl-carrier protein] + H+ + NADH -> Butyryl-ACP (n-C4:0ACP) + NAD+  (cytosol)
   Genes: UKC_RS12775

71. 3-oxoacyl-[acyl-carrier-protein] synthase (n-C6:0), EC 2.3.1.41
   Butyryl-ACP (n-C4:0ACP) + H+ + Malonyl-[acyl-carrier protein] -> 3-Oxohexanoyl-[acyl-carrier protein] + acyl carrier protein + CO2  (cytosol)
   Genes: UKC_RS10090 and UKC_RS10070
   MetaNetX MNXR81385

72. 3-oxoacyl-[acyl-carrier-protein] reductase (n-C6:0), EC 1.1.1.100
   3-Oxohexanoyl-[acyl-carrier protein] + H+ + NADPH <-> (R)-3-Hydroxyhexanoyl-[acyl-carrier protein] + NADP+  (cytosol)
   Genes: UKC_RS16340 or UKC_RS19505 or UKC_RS03540 or UKC_RS01495 or UKC_RS11005 or UKC_RS10085 or UKC_RS17750
   MetaNetX MNXR68190

73. 3-hydroxyacyl-[acyl-carrier-protein] dehydratase (n-C6:0), EC 4.2.1.59
   (R)-3-Hydroxyhexanoyl-[acyl-carrier protein] -> H2O + trans-Hex-2-enoyl-[acyl-carrier protein]  (cytosol)
   MetaNetX MNXR68177

74. enoyl-[acyl-carrier-protein] reductase (NADH) (n-C6:0), EC 1.3.1.9
   H+ + NADH + trans-Hex-2-enoyl-[acyl-carrier protein] -> Hexanoyl-ACP (n-C6:0ACP) + NAD+  (cytosol)
   Genes: UKC_RS12775
   MetaNetX MNXR68780

75. 3-oxoacyl-[acyl-carrier-protein] synthase (n-C8:0), EC 2.3.1.41
   H+ + Hexanoyl-ACP (n-C6:0ACP) + Malonyl-[acyl-carrier protein] -> 3-Oxooctanoyl-[acyl-carrier protein] + acyl carrier protein + CO2  (cytosol)
   Genes: UKC_RS10090 and UKC_RS10070
   MetaNetX MNXR81386

76. 3-oxoacyl-[acyl-carrier-protein] reductase (n-C8:0), EC 1.1.1.100
   3-Oxooctanoyl-[acyl-carrier protein] + H+ + NADPH <-> (R)-3-Hydroxyoctanoyl-[acyl-carrier protein] + NADP+  (cytosol)
   Genes: UKC_RS19505 or UKC_RS03540 or UKC_RS01495 or UKC_RS11005 or UKC_RS10085 or UKC_RS17750 or UKC_RS16340
   MetaNetX MNXR68191

77. 3-hydroxyacyl-[acyl-carrier-protein] dehydratase (n-C8:0), EC 4.2.1.59
   (R)-3-Hydroxyoctanoyl-[acyl-carrier protein] -> H2O + trans-Oct-2-enoyl-[acyl-carrier protein]  (cytosol)
   MetaNetX MNXR68178

78. enoyl-[acyl-carrier-protein] reductase (NADH) (n-C8:0), EC 1.3.1.9
   H+ + NADH + trans-Oct-2-enoyl-[acyl-carrier protein] -> NAD+ + Octanoyl-ACP (n-C8:0ACP)  (cytosol)
   Genes: UKC_RS12775
   MetaNetX MNXR68782

79. 3-oxoacyl-[acyl-carrier-protein] synthase (n-C10:0), EC 2.3.1.41
   H+ + Malonyl-[acyl-carrier protein] + Octanoyl-ACP (n-C8:0ACP) -> 3-Oxodecanoyl-[acyl-carrier protein] + acyl carrier protein + CO2  (cytosol)
   Genes: UKC_RS10070 and UKC_RS10090
   MetaNetX MNXR81380

80. 3-oxoacyl-[acyl-carrier-protein] reductase (n-C10:0), EC 1.1.1.100
   3-Oxodecanoyl-[acyl-carrier protein] + H+ + NADPH <-> (R)-3-Hydroxydecanoyl-[acyl-carrier protein] + NADP+  (cytosol)
   Genes: UKC_RS16340 or UKC_RS03540 or UKC_RS19505 or UKC_RS11005 or UKC_RS01495 or UKC_RS17750 or UKC_RS10085
   MetaNetX MNXR68183

81. 3-hydroxyacyl-[acyl-carrier-protein] dehydratase (n-C10:0), EC 4.2.1.59
   (R)-3-Hydroxydecanoyl-[acyl-carrier protein] -> H2O + trans-Dec-2-enoyl-[acyl-carrier protein]  (cytosol)
   MetaNetX MNXR68167

82. enoyl-[acyl-carrier-protein] reductase (NADH) (n-C10:0), EC 1.3.1.9
   H+ + NADH + trans-Dec-2-enoyl-[acyl-carrier protein] -> Decanoyl-ACP (n-C10:0ACP) + NAD+  (cytosol)
   Genes: UKC_RS12775
   MetaNetX MNXR68768

83. 3-oxoacyl-[acyl-carrier-protein] synthase (n-C12:0), EC 2.3.1.41
   Decanoyl-ACP (n-C10:0ACP) + H+ + Malonyl-[acyl-carrier protein] -> 3-Oxododecanoyl-[acyl-carrier protein] + acyl carrier protein + CO2  (cytosol)
   Genes: UKC_RS10090 and UKC_RS10070
   MetaNetX MNXR81381

84. 3-oxoacyl-[acyl-carrier-protein] reductase (n-C12:0), EC 1.1.1.100
   3-Oxododecanoyl-[acyl-carrier protein] + H+ + NADPH <-> (R)-3-Hydroxydodecanoyl-[acyl-carrier protein] + NADP+  (cytosol)
   Genes: UKC_RS16340 or UKC_RS17750 or UKC_RS10085 or UKC_RS19505 or UKC_RS03540 or UKC_RS01495 or UKC_RS11005
   MetaNetX MNXR68184

85. 3-hydroxyacyl-[acyl-carrier-protein] dehydratase (n-C12:0), EC 4.2.1.59
   (R)-3-Hydroxydodecanoyl-[acyl-carrier protein] -> H2O + trans-Dodec-2-enoyl-[acyl-carrier protein]  (cytosol)
   MetaNetX MNXR68168

86. enoyl-[acyl-carrier-protein] reductase (NADH) (n-C12:0), EC 1.3.1.9
   H+ + NADH + trans-Dodec-2-enoyl-[acyl-carrier protein] -> Dodecanoyl-ACP (n-C12:0ACP) + NAD+  (cytosol)
   Genes: UKC_RS12775
   MetaNetX MNXR68770

87. 3-oxoacyl-[acyl-carrier-protein] synthase (n-C14:0), EC 2.3.1.41
   Dodecanoyl-ACP (n-C12:0ACP) + H+ + Malonyl-[acyl-carrier protein] -> 3-Oxotetradecanoyl-[acyl-carrier protein] + acyl carrier protein + CO2  (cytosol)
   Genes: UKC_RS10070 and UKC_RS10090
   MetaNetX MNXR81382

88. 3-oxoacyl-[acyl-carrier-protein] reductase (n-C14:0), EC 1.1.1.100
   3-Oxotetradecanoyl-[acyl-carrier protein] + H+ + NADPH <-> (R)-3-Hydroxytetradecanoyl-[acyl-carrier protein] + NADP+  (cytosol)
   Genes: UKC_RS16340 or UKC_RS17750 or UKC_RS10085 or UKC_RS03540 or UKC_RS19505 or UKC_RS01495 or UKC_RS11005
   MetaNetX MNXR68185

89. 3-hydroxyacyl-[acyl-carrier-protein] dehydratase (n-C14:0), EC 4.2.1.59
   (R)-3-Hydroxytetradecanoyl-[acyl-carrier protein] -> H2O + trans-Tetradec-2-enoyl-[acyl-carrier protein]  (cytosol)
   MetaNetX MNXR68170

90. enoyl-[acyl-carrier-protein] reductase (NADH) (n-C14:0), EC 1.3.1.9
   H+ + NADH + trans-Tetradec-2-enoyl-[acyl-carrier protein] -> Myristoyl-ACP (n-C14:0ACP) + NAD+  (cytosol)
   Genes: UKC_RS12775
   MetaNetX MNXR68773

91. 3-oxoacyl-[acyl-carrier-protein] synthase (n-C16:0), EC 2.3.1.41
   H+ + Malonyl-[acyl-carrier protein] + Myristoyl-ACP (n-C14:0ACP) -> 3-Oxohexadecanoyl-[acyl-carrier protein] + acyl carrier protein + CO2  (cytosol)
   Genes: UKC_RS10070 and UKC_RS10090
   MetaNetX MNXR81383

92. 3-oxoacyl-[acyl-carrier-protein] reductase (n-C16:0), EC 1.1.1.100
   3-Oxohexadecanoyl-[acyl-carrier protein] + H+ + NADPH <-> R-3-hydroxypalmitoyl-[acyl-carrier protein] + NADP+  (cytosol)
   Genes: UKC_RS16340 or UKC_RS10085 or UKC_RS17750 or UKC_RS19505 or UKC_RS03540 or UKC_RS11005 or UKC_RS01495
   MetaNetX MNXR68186

93. 3-hydroxyacyl-[acyl-carrier-protein] dehydratase (n-C16:0), EC 4.2.1.59
   R-3-hydroxypalmitoyl-[acyl-carrier protein] -> H2O + trans-Hexadec-2-enoyl-[acyl-carrier protein]  (cytosol)
   MetaNetX MNXR68172

94. enoyl-[acyl-carrier-protein] reductase (NADH) (n-C16:0), EC 1.3.1.9
   H+ + NADH + trans-Hexadec-2-enoyl-[acyl-carrier protein] -> NAD+ + Palmitoyl-ACP (n-C16:0ACP)  (cytosol)
   Genes: UKC_RS12775
   MetaNetX MNXR74372

95. 3-oxoacyl-[acyl-carrier-protein] synthase (n-C18:0), EC 2.3.1.41
   H+ + Malonyl-[acyl-carrier protein] + Palmitoyl-ACP (n-C16:0ACP) -> 3-Oxooctadecanoyl-[acyl-carrier protein] + acyl carrier protein + CO2  (cytosol)
   Genes: UKC_RS10070 and UKC_RS10090
   MetaNetX MNXR79893

96. 3-oxoacyl-[acyl-carrier-protein] reductase (n-C18:0), EC 1.1.1.100
   3-Oxooctadecanoyl-[acyl-carrier protein] + H+ + NADPH <-> (R)-3-Hydroxyoctadecanoyl-[acyl-carrier protein] + NADP+  (cytosol)
   Genes: UKC_RS17750 or UKC_RS10085 or UKC_RS19505 or UKC_RS03540 or UKC_RS01495 or UKC_RS11005 or UKC_RS16340
   MetaNetX MNXR27735

97. 3-hydroxyacyl-[acyl-carrier-protein] dehydratase (n-C18:0), EC 4.2.1.59
   (R)-3-Hydroxyoctadecanoyl-[acyl-carrier protein] -> H2O + trans-octadec-2-enoyl-[acyl-carrier protein]  (cytosol)
   MetaNetX MNXR27736

98. enoyl-[acyl-carrier-protein] reductase (NADH) (n-C18:0), EC 1.3.1.9
   H+ + NADH + trans-octadec-2-enoyl-[acyl-carrier protein] -> NAD+ + Octadecanoyl-ACP (n-C18:0ACP)  (cytosol)
   Genes: UKC_RS12775
   MetaNetX MNXR27738